Organism: Spirodela polyrhiza
Source: MapMan bin assignment (MapMan store resource 545)

Anthranilate synthase heterodimer (3):
spipo22g0043800, spipo20g0013500, spipo22g0042200

Anthranilate phosphoribosyltransferase (2):
spipo18g0022600, spipo19g0016200

Phosphoribosyanthranilate isomerase (1):
spipo4g0034300

Indole-3-glycerol phosphate synthase (1):
spipo12g0018400

Synthase heterodimer (5):
spipo0g0095300, spipo0g0095400, spipo2g0056000, spipo3g0047700, spipo6g0004700

MapMan bin: Amino acid metabolism > shikimate group amino acid biosynthesis > tryptophan
Identifier: 4.5.3
Parent bin: Amino acid metabolism > shikimate group amino acid biosynthesis
Child terms with annotated genes: Amino acid metabolism > shikimate group amino acid biosynthesis > tryptophan > anthranilate synthase heterodimer (3); Amino acid metabolism > shikimate group amino acid biosynthesis > tryptophan > anthranilate phosphoribosyltransferase (2); Amino acid metabolism > shikimate group amino acid biosynthesis > tryptophan > phosphoribosyanthranilate isomerase (1); Amino acid metabolism > shikimate group amino acid biosynthesis > tryptophan > indole-3-glycerol phosphate synthase (1); Amino acid metabolism > shikimate group amino acid biosynthesis > tryptophan > tryptophan synthase heterodimer (5)
